MapMan bin: amino acid metabolism > synthesis > histidine
Species: Eucalyptus grandis
Database: MapMan bin assignment (MapMan 3, Phytozome 201)
Identifier: 13.1.7
Parent bin: amino acid metabolism > synthesis
Child terms with annotated genes: amino acid metabolism > synthesis > histidine > ATP phosphoribosyl transferase (2); amino acid metabolism > synthesis > histidine > bifunctional phosphoribosyl-ATP diphosphatase and phosphoribosyl-AMP cyclohydrolase (1); amino acid metabolism > synthesis > histidine > phosphoribosyl-AMP cyclohydrolase (1); amino acid metabolism > synthesis > histidine > imidazoleglycerol-phosphate dehydratase (1); amino acid metabolism > synthesis > histidine > histidinol-phosphate aminotransferase (3); amino acid metabolism > synthesis > histidine > histidinol dehydrogenase (1); amino acid metabolism > synthesis > histidine (1); amino acid metabolism > synthesis > histidine (1)

amino acid metabolism > synthesis > histidine > ATP phosphoribosyl transferase (2):
EUGRSUZ_G00353, XM_030624178.1

amino acid metabolism > synthesis > histidine > bifunctional phosphoribosyl-ATP diphosphatase and phosphoribosyl-AMP cyclohydrolase (1):
- LOC104449070 (histidine biosynthesis bifunctional protein hisIE, chloroplastic)

amino acid metabolism > synthesis > histidine > phosphoribosyl-AMP cyclohydrolase (1):
- LOC104447778 (1-(5-phosphoribosyl)-5-[(5-phosphoribosylamino)methylideneamino] imidazole-4-carboxamide isomerase, chloroplastic)

amino acid metabolism > synthesis > histidine > imidazoleglycerol-phosphate dehydratase (1):
LOC104414819

amino acid metabolism > synthesis > histidine > histidinol-phosphate aminotransferase (3):
LOC104453292, XM_030645548.1, LOC104428021

amino acid metabolism > synthesis > histidine > histidinol dehydrogenase (1):
- LOC104440666 (histidinol dehydrogenase, chloroplastic)

amino acid metabolism > synthesis > histidine (1):
histidinol-p

amino acid metabolism > synthesis > histidine (1):
- histidine
